Virion - Ebolavirus, Lyssavirus and Morbillivirus - Symphalangus syndactylus (siamang)
KEGG pathway ssyn03265
Organism: Symphalangus syndactylus (siamang) (Eukaryotes > Animals > Mammals > Primates)
Derived from the reference map by orthology, which does not show that the pathway is active here.
Class: Genetic Information Processing > Information processing in viruses

## Genes
- NGFR (129470376): tumor necrosis factor receptor superfamily member 16 [K02583]
- CD46 (129458603): membrane cofactor protein [K04007]
- CHRNA1 (129487216): nicotinic acetylcholine receptor alpha-1 [K04803]
- NCAM1 (129479664): (RefSeq) neural cell adhesion molecule 1 isoform X1 [K06491]
- NCAM2 (129482857): (RefSeq) neural cell adhesion molecule 2 isoform X1 [K06491]
- SLAMF1 (134734447): signaling lymphocytic activation molecule family member 1 [K06536]
- CD209 (129461243): (RefSeq) CD209 antigen isoform X1 [K06563]
- CLEC4M (129461245): (RefSeq) C-type lectin domain family 4 member M isoform X1 [K06563]
- 129461247: LOW QUALITY PROTEIN: CD209 antigen-like protein 2 [K06563]
- NECTIN4 (134734462): poliovirus receptor-related 4 [K06593]
- ASGR1 (129470627): asialoglycoprotein receptor 1 [K10063]
- NPC1 (129459456): NPC intracellular cholesterol transporter 1 isoform X2 [K12385]
- FCGR2B (134734476): (RefSeq) low affinity immunoglobulin gamma Fc region receptor II-b isoform X1 [K12560]
